Lipoprotein biosynthesis (N-acyl transfer) in Roseiconus nitratireducens

Class: Protein modification. Proteins placed by automatic annotation (unreviewed entries).

Member: apolipoprotein N-acyltransferase (EC 2.3.1.269). Genes: lnt (FYK55_21060, A0A5M6CZ37)
  N-terminal S-1,2-diacyl-sn-glyceryl-L-cysteinyl-[lipoprotein] + a glycerophospholipid = N-acyl-S-1,2-diacyl-sn-glyceryl-L-cysteinyl-[lipoprotein] + a 2-acyl-sn-glycero-3-phospholipid + H(+) [RHEA:48228]
